Organism: Glycine max
Source: MapMan bin assignment (MapMan store resource 533)

5'-end (41):
- glyma.04g000100
- glyma.04g053700
- glyma.05g230100
- glyma.09g000100
- glyma.09g286500
- glyma.12g139600
- glyma.16g000100
- glyma.16g089500
- glyma.17g000200
- glyma.17g241700
- LOC100527772 (uncharacterized LOC100527772)
- LOC100775737 (RNase P Rpr2/Rpp21 subunit domain-containing protein)
- LOC100776633 (mRNA-capping enzyme)
- LOC100776746 (protein GAMETOPHYTE DEFECTIVE 1)
- LOC100778292 (mRNA-capping enzyme)
- LOC100779811 (mRNA cap guanine-N7 methyltransferase 1)
- LOC100779855 (probable ribonuclease P/MRP protein subunit POP5)
- LOC100782129 (trimethylguanosine synthase)
- LOC100783006 (mRNA cap guanine-N7 methyltransferase 1)
- LOC100786913 (proteinaceous RNase P 1, chloroplastic/mitochondrial)
- LOC100787335 (uncharacterized LOC100787335)
- LOC100787851 (proteinaceous RNase P 1, chloroplastic/mitochondrial)
- LOC100788705 (uncharacterized LOC100788705)
- LOC100792158 (ribonuclease P protein subunit p25-like protein)
- LOC100793183 (mRNA-capping enzyme)
- LOC100794981 (uncharacterized protein C05D11.9)
- LOC100795942 (ribonuclease P protein subunit p29)
- LOC100798058 (uncharacterized LOC100798058)
- LOC100802747 (ribonuclease P protein subunit p29)
- LOC100802795 (proteinaceous RNase P 2)
- LOC100802967 (ribonuclease P protein subunit p25-like protein)
- LOC100803597 (mRNA-capping enzyme)
- LOC100804176 (proteinaceous RNase P 2)
- LOC100804901 (uncharacterized LOC100804901)
- LOC100805011 (uncharacterized LOC100805011)
- LOC100806992 (mRNA-capping enzyme)
- LOC100809412 (proteinaceous RNase P 1, chloroplastic/mitochondrial)
- LOC100810904 (mRNA cap guanine-N7 methyltransferase 2)
- LOC100817375 (S-adenosyl-L-methionine-dependent methyltransferase superfamily protein)
- LOC100818110 (mRNA-capping enzyme)
- LOC100818986 (alba-like protein C9orf23-like)

MRNA polyadenylation (62):
- glyma.02g193600
- glyma.04g160300
- glyma.05g242500
- glyma.10g236700
- glyma.11g170700
- glyma.11g171100
- glyma.20g242900
- glyma.u039600
- LOC100306068 (uncharacterized LOC100306068)
- LOC100306388 (uncharacterized LOC100306388)
- LOC100527139 (RNA recognition motif-containing protein)
- LOC100527545 (RRM domain-containing protein)
- LOC100776979 (uncharacterized LOC100776979)
- LOC100777002 (cleavage and polyadenylation specificity factor subunit 2)
- LOC100779360 (uncharacterized LOC100779360)
- LOC100780061 (protein CLP1 homolog)
- LOC100782869 (cleavage and polyadenylation specificity factor subunit 6)
- LOC100783237 (nuclear poly(A) polymerase 4)
- LOC100784473 (polyadenylate-binding protein 2-like)
- LOC100785543 (cleavage and polyadenylation specificity factor subunit 1)
- LOC100787159 (30-kDa cleavage and polyadenylation specificity factor 30)
- LOC100787354 (polyadenylation and cleavage factor homolog 4)
- LOC100788493 (flowering time control protein FY)
- LOC100788958 (polyadenylation and cleavage factor homolog 4)
- LOC100789721 (polyadenylate-binding protein 2)
- LOC100789876 (uncharacterized LOC100789876)
- LOC100791216 (cleavage factor CFIM-25-like protein)
- LOC100791351 (polyadenylate-binding protein 2-like)
- LOC100791889 (flowering time control protein FY)
- LOC100794399 (cleavage stimulating factor 64)
- LOC100794796 (polyadenylation and cleavage factor homolog 4)
- LOC100796817 (cleavage and polyadenylation specificity factor subunit 2)
- LOC100798218 (nuclear poly(A) polymerase 4)
- LOC100798536 (E3 ubiquitin ligase PQT3-like)
- LOC100799266 (FIP1[V]-like protein)
- LOC100799377 (cleavage stimulation factor subunit 77)
- LOC100801770 (cleavage stimulating factor 64)
- LOC100801803 (cleavage and polyadenylation specificity factor subunit 1)
- LOC100802620 (nuclear poly(A) polymerase 4)
- LOC100802826 (30-kDa cleavage and polyadenylation specificity factor 30)
- LOC100803769 (FIP1[V]-like protein)
- LOC100806136 (cleavage and polyadenylation specificity factor subunit 3-I)
- LOC100806489 (cleavage stimulating factor 64)
- LOC100807857 (polyadenylation and cleavage factor homolog 4)
- LOC100808703 (E3 ubiquitin ligase PQT3-like)
- LOC100809403 (polyadenylate-binding protein 2)
- LOC100809908 (cleavage stimulation factor subunit 50)
- LOC100810420 (uncharacterized LOC100810420)
- LOC100811056 (uncharacterized PE-PGRS family protein PE_PGRS46)
- LOC100811481 (cleavage stimulating factor 64)
- LOC100811629 (polyadenylation and cleavage factor homolog 4)
- LOC100813510 (pre-mRNA cleavage factor Im 25 kDa subunit 1)
- LOC100813702 (cleavage and polyadenylation specificity factor subunit 6)
- LOC100813748 (uncharacterized PE-PGRS family protein PE_PGRS46)
- LOC100813876 (cleavage and polyadenylation specificity factor subunit 3-I)
- LOC100814997 (cleavage and polyadenylation specificity factor subunit 3-II)
- LOC100815801 (nuclear poly(A) polymerase 1)
- LOC100816915 (nuclear poly(A) polymerase 1)
- LOC100819294 (nuclear poly(A) polymerase 4)
- LOC102662278 (polyadenylation and cleavage factor homolog 4-like)
- LOC102662711 (polyadenylation and cleavage factor homolog 4)
- LOC548018 (proline-rich protein precursor)

SnRNA maturation (8):
- glyma.10g199200
- glyma.20g191000
- LOC100797797 (integrator complex subunit 9)
- LOC100802627 (uncharacterized LOC100802627)
- LOC100806136 (cleavage and polyadenylation specificity factor subunit 3-I)
- LOC100813876 (cleavage and polyadenylation specificity factor subunit 3-I)
- LOC102663354 (uncharacterized LOC102663354)
- LOC102666603 (protein SIEL)

TRNA maturation (128):
- glyma.03g013600
- LOC100792831 (multifunctional methyltransferase subunit TRM112 homolog A)
- glyma.17g120800
- glyma.05g176200
- LOC100805471 (tRNA (guanine-N(7)-)-methyltransferase)
- LOC100788691 (tRNA (adenine(58)-N(1))-methyltransferase non-catalytic subunit trm6)
- LOC100808859 (RNA cytosine-C(5)-methyltransferase NSUN2)
- LOC100784996 (tRNase Z TRZ3, mitochondrial)
- LOC100816103 (zinc finger CCCH domain-containing protein 24)
- LOC100784028 (tRNA (carboxymethyluridine(34)-5-O)-methyltransferase)
- LOC100813383 (TP53-regulating kinase-like)
- glyma.11g162800
- LOC100527714 (EKC/KEOPS complex subunit tprkb-like protein)
- LOC100790926 (RNA pseudouridine synthase 1)
- LOC100780968 (uncharacterized LOC100780968)
- LOC100786011 (tRNase Z TRZ3, mitochondrial)
- LOC100801367 (tRNA pseudouridine synthase A 1)
- glyma.05g220800
- LOC100816096 (cytoplasmic tRNA 2-thiolation protein 1-like)
- LOC100808885 (tRNA (adenine(37)-N6)-methyltransferase)
- LOC100786310 (tRNA (guanine-N(7)-)-methyltransferase non-catalytic subunit wdr4)
- LOC100780786 (multisubstrate pseudouridine synthase 7)
- LOC100808450 (tRNA-dihydrouridine(20/20a) synthase)
- LOC100780256 (probable tRNA N6-adenosine threonylcarbamoyltransferase)
- LOC100810659 (tRNA(His) guanylyltransferase 2)
- LOC100789957 (tRNA pseudouridine synthase A)
- LOC100804325 (cytoplasmic tRNA 2-thiolation protein 2)
- LOC100789682 (uncharacterized protein YciO)
- LOC100798865 (threonylcarbamoyladenosine tRNA methylthiotransferase)
- LOC100789809 (tRNA-dihydrouridine(16/17) synthase [NAD(P)(+)]-like)
- LOC100791087 (yrdC domain-containing protein, mitochondrial)
- LOC100793959 (tRNA (guanine(37)-N1)-methyltransferase 1)
- LOC100783494 (tRNA-dihydrouridine(47) synthase [NAD(P)(+)]-like)
- LOC100527271 (transcription factor Pcc1 domain-containing protein)
- glyma.06g213900
- LOC100500562 (uncharacterized LOC100500562)
- LOC100807592 (putative tRNA (cytidine(32)/guanosine(34)-2'-O)-methyltransferase)
- LOC100776466 (THUMP domain-containing protein 1 homolog)
- LOC100812211 (uncharacterized LOC100812211)
- LOC100807751 (alkylated DNA repair protein alkB homolog 8-like)
- LOC100811976 (tRNA pseudouridine synthase A)
- glyma.u011300
- LOC100816233 (tRNA-uridine aminocarboxypropyltransferase 2)
- LOC100800256 (probable tRNA (guanine(26)-N(2))-dimethyltransferase 2)
- LOC100782376 (TP53-regulating kinase-like)
- LOC100814736 (adenylyltransferase and sulfurtransferase MOCS3)
- LOC102665775 (tRNA (adenine(58)-N(1))-methyltransferase catalytic subunit TRMT61A)
- LOC100777466 (uncharacterized RNA methyltransferase PG_1095)
- LOC100776655 (putative tRNA pseudouridine synthase)
- glyma.01g097500
- glyma.03g000500
- LOC100785422 (tRNA-dihydrouridine(20/20a) synthase)
- glyma.17g226800
- glyma.19g139200
- glyma.16g056500
- LOC100306072 (ubiquitin related modifier)
- LOC100783260 (tRNA methyltransferase 10 homolog A-like)
- LOC100809122 (tRNA (guanine-N(7)-)-methyltransferase non-catalytic subunit wdr4)
- LOC100778978 (tRNA pseudouridine synthase A)
- glyma.02g191000
- LOC100780683 (tRNA pseudouridine synthase Pus10)
- glyma.14g020700
- LOC100793810
- LOC100808196 (tRNase Z TRZ2, chloroplastic)
- LOC100796802 (thiosulfate/3-mercaptopyruvate sulfurtransferase 2)
- LOC100777825 (probable tRNA (guanine(26)-N(2))-dimethyltransferase 1)
- glyma.17g075500
- LOC100801820 (adenylyltransferase and sulfurtransferase MOCS3-like)
- LOC100802539 (tRNA(His) guanylyltransferase 2)
- LOC100776123 (putative tRNA pseudouridine synthase)
- LOC100776536 (thyroid adenoma-associated protein homolog)
- LOC100788340 (tRNA (guanine(26)-N(2)/guanine(27)-N(2))-dimethyltransferase)
- LOC100797499 (uncharacterized LOC100797499)
- glyma.06g021100
- LOC100808598 (RNA cytosine-C(5)-methyltransferase NSUN2)
- LOC100795469 (multisubstrate pseudouridine synthase 7)
- LOC100791132 (putative tRNA pseudouridine synthase)
- LOC100798712 (RNA cytidine acetyltransferase 1)
- LOC100810383 (RNA pseudouridine synthase 2, chloroplastic)
- LOC100779099 (tRNA (guanine(9)-N1)-methyltransferase)
- glyma.19g139000
- LOC100811500 (RNA pseudouridine synthase 7)
- glyma.14g131800
- LOC100789591 (tRNA-specific adenosine deaminase TAD1)
- LOC100810058 (RNA pseudouridine synthase 5)
- LOC100817786 (RNA pseudouridine synthase 3, mitochondrial)
- LOC100812753 (tRNA-dihydrouridine(16/17) synthase [NAD(P)(+)]-like)
- LOC100788187 (RNA cytidine acetyltransferase 1)
- LOC100781927 (EKC/KEOPS complex subunit Tprkb)
- LOC100777601 (zinc finger CCCH domain-containing protein 24)
- glyma.15g022200
- LOC100799818 (tRNA pseudouridine synthase A-like)
- LOC100809923 (putative tRNA (cytidine(32)/guanosine(34)-2'-O)-methyltransferase)
- glyma.12g067900
- LOC100798053 (thiosulfate/3-mercaptopyruvate sulfurtransferase 1, mitochondrial)
- LOC100793939 (uncharacterized LOC100793939)
- LOC100819075 (tRNA pseudouridine(38/39) synthase)
- glyma.05g012700
- LOC100812924 (RNA cytidine acetyltransferase 1)
- glyma.14g130500
- LOC100783601 (tRNA (adenine(58)-N(1))-methyltransferase non-catalytic subunit trm6)
- LOC100809637 (uncharacterized LOC100809637)
- LOC100787829 (tRNA-dihydrouridine(20) synthase [NAD(P)+]-like)
- LOC100812892 (uncharacterized LOC100812892)
- LOC100807082 (ribonuclease Z, chloroplastic-like)
- LOC100784367 (probable tRNA N6-adenosine threonylcarbamoyltransferase, mitochondrial)
- LOC100806128 (tRNA (guanine-N(7)-)-methyltransferase)
- LOC100802586 (tRNA pseudouridine synthase A)
- LOC100306437 (tRNA-specific adenosine deaminase TAD2)
- LOC100805965 (tRNA pseudouridine(38/39) synthase)
- glyma.14g091400
- LOC100791556 (probable tRNA N6-adenosine threonylcarbamoyltransferase)
- LOC100809325 (tRNase Z TRZ1)
- glyma.16g129500
- glyma.16g117600
- glyma.01g140000
- LOC100793069 (tRNA (adenine(58)-N(1))-methyltransferase catalytic subunit TRMT61A)
- LOC100775575 (tRNA pseudouridine synthase A 1)
- glyma.18g015600
- LOC100814705 (tRNA (guanine(10)-N2)-methyltransferase homolog)
- LOC100817106 (tRNA-specific adenosine deaminase TAD2)
- LOC100790476 (tRNA (guanine(10)-N2)-methyltransferase homolog)
- LOC100779457 (tRNA-dihydrouridine(20/20a) synthase)
- LOC100789556 (tRNA-specific adenosine deaminase TAD3)
- LOC100790551 (ubiquitin-related modifier 1 homolog 2)
- LOC100797627 (tRNA (guanine(37)-N1)-methyltransferase 1)
- LOC100789229 (uncharacterized LOC100789229)
- LOC100779473 (RNA pseudouridine synthase 4, mitochondrial)

MRNA methylation (38):
- glyma.09g031200
- glyma.12g167200
- glyma.17g015300
- LOC100306211 (RNA demethylase ALKBH9B)
- LOC100776159 (RNA demethylase ALKBH10B)
- LOC100776997 (FKBP12-interacting protein of 37 kDa)
- LOC100777489 (YTH domain-containing protein ECT4)
- LOC100779278 (YTH domain-containing protein ECT4)
- LOC100782695 (N6-adenosine-methyltransferase MT-A70-like)
- LOC100784464 (YTH domain-containing protein ECT4)
- LOC100787321 (RNA demethylase ALKBH9B)
- LOC100787719 (protein virilizer homolog)
- LOC100788519 (N6-adenosine-methyltransferase MT-A70-like)
- LOC100789473 (YTH domain-containing protein ECT3)
- LOC100790586 (N6-adenosine-methyltransferase non-catalytic subunit MTB)
- LOC100791190 (YTH domain-containing protein ECT2)
- LOC100791357 (N6-mAMP deaminase)
- LOC100791586 (RNA demethylase ALKBH10B)
- LOC100793152 (protein virilizer homolog)
- LOC100796344 (RNA demethylase ALKBH10B-like)
- LOC100796750 (FKBP12-interacting protein of 37 kDa)
- LOC100797674 (RNA demethylase ALKBH9B)
- LOC100798100 (N6-adenosine-methyltransferase non-catalytic subunit MTB)
- LOC100800842 (FKBP12-interacting protein of 37 kDa)
- LOC100800887 (YTH domain-containing protein ECT4)
- LOC100802371 (RNA demethylase ALKBH10B)
- LOC100803063 (E3 ubiquitin-protein ligase HAKAI homolog)
- LOC100803547 (YTH domain-containing protein ECT4)
- LOC100803676 (N6-mAMP deaminase)
- LOC100805415 (FKBP12-interacting protein of 37 kDa)
- LOC100807919 (YTH domain-containing protein ECT4)
- LOC100812429 (YTH domain-containing protein ECT2)
- LOC100812607 (N6-mAMP deaminase)
- LOC100816860 (YTH domain-containing protein ECT4)
- LOC100817582 (E3 ubiquitin-protein ligase HAKAI homolog)
- LOC100818027 (YTH domain-containing protein ECT2)
- LOC100818167 (YTH domain-containing protein ECT4)
- LOC100819200 (YTH domain-containing protein ECT4)

MapMan bin: RNA processing > RNA modification
Identifier: 16.2
Parent bin: RNA processing
Child terms with annotated genes: RNA processing > RNA modification > RNA 5'-end processing (41); RNA processing > RNA modification > mRNA polyadenylation (62); RNA processing > RNA modification > snRNA maturation (8); RNA processing > RNA modification > tRNA maturation (128); RNA processing > RNA modification > mRNA methylation (38)
